A KEGG organism pathway
Organism: Leifsonia sp. PS1209 (Prokaryotes > Bacteria > Actinomycetota > Leifsonia)
Derived from the reference map by orthology, which does not show that the pathway is active here.
Only part of this genome's gene assignments is listed here.

[Genes]
* HF024_16295: Hsp20/alpha crystallin family protein [K13993]

Name of this pathway: Protein processing in endoplasmic reticulum - Leifsonia sp. PS1209
KEGG pathway leif04141
Class: Genetic Information Processing > Folding, sorting and degradation

The endoplasmic reticulum (ER) is a subcellular organelle where proteins are folded with the help of lumenal chaperones. Newly synthesized peptides enter the ER via the sec61 pore and are glycosylated. Correctly folded proteins are packaged into transport vesicles that shuttle them to the Golgi complex. Misfolded proteins are retained within the ER lumen in complex with molecular chaperones. Proteins that are terminally misfolded bind to BiP and are directed toward degradation through the proteasome in a process called ER-associated degradation (ERAD). Accumulation of misfolded proteins in the ER causes ER stress and activates a signaling pathway called the unfolded protein response (UPR). In certain severe situations, however, the protective mechanisms activated by the UPR are not sufficient to restore normal ER function and cells die by apoptosis.
